One subsystem of Path2Models BMID000000142614, a genome-scale metabolic model of Cryptococcus gattii serotype B (strain WM276 / ATCC MYA-4071): 3 reactions and 1 gene.
The model assigns no subsystems; reactions are grouped by the KEGG pathway of their KEGG reaction, so a group may be only a fragment of its pathway. Arrows are two-way because the pipeline did not curate directions.

reaction | equation | compartment | EC | gene rule | PMID
R07896 | FADH2 + OPC4-trans-2-enoyl-CoA ⇌ OPC4-CoA + FAD | intracellular | 1.3.3.6 | CGB_G6390W | -
R07892 | FADH2 + OPC6-trans-2-enoyl-CoA ⇌ OPC6-CoA + FAD | intracellular | 1.3.3.6 | CGB_G6390W | -
R07888 | FADH2 + OPC8-trans-2-enoyl-CoA ⇌ OPC8-CoA + FAD | intracellular | 1.3.3.6 | CGB_G6390W | -

Subsystem: alpha-Linolenic acid metabolism